Organism: Streptomyces finlayi. Proteins placed by automatic annotation (unreviewed entries).

Member: N-acetylmuramic acid 6-phosphate etherase (EC 4.2.1.126). Genes: murQ (F0344_15200, A0A7G7BKD2)
  N-acetyl-D-muramate 6-phosphate + H2O = N-acetyl-D-glucosamine 6-phosphate + (R)-lactate [RHEA:26410]

Pathway: N-acetylmuramate degradation (amino-sugar metabolism) in Streptomyces finlayi.
